EMBL GEMs Celeribacter ethanolicus NH195: Glycerolipid metabolism
Organism: Celeribacter ethanolicus NH195
3 reactions and 5 genes.
The model file names no subsystems; reactions are grouped by the subsystem or pathway that their identifiers have in BiGG, VMH, KEGG or MetaCyc, so a group may be only a fragment of its pathway.

1. Alcohol dehydrogenase  glycerol  NADP, EC 1.1.1.72
   D-Glyceraldehyde + H+ + NADPH → Glycerol + NADP+  (cytosol)
   Genes: WP_066711078.1

2. Dihydroxyacetone kinase, EC 2.7.1.29
   ATP + Dihydroxyacetone → ADP + Dihydroxyacetone phosphate + H+  (cytosol)
   Genes: WP_066702400.1 or WP_066708948.1

3. D-Glyceraldehyde dehydrogenase, EC 1.2.1.3
   D-Glyceraldehyde + H2O + NAD+ → (R)-Glycerate + 2 H+ + NADH  (cytosol)
   Genes: WP_066701915.1 or WP_066702627.1